Protein homeostasis > proteolysis > metallopeptidase activities > FtsH endopeptidase activities > FtsH mitochondrial protease complexes > FtsH3/10 matrix-AAA protease heterodimers > component prohibitin
Punica granatum, MapMan bin assignment (PLAZA 5.0)

Identifier: 19.4.5.8.1.2.2
Parent bin: Protein homeostasis > proteolysis > metallopeptidase activities > FtsH endopeptidase activities > FtsH mitochondrial protease complexes > FtsH3/10 matrix-AAA protease heterodimers

Genes assigned to this bin (1):
- PGR083G0086
